Protoporphyrin-IX biosynthesis in Sphaeroforma arctica JP610

Class: Porphyrin-containing compound metabolism. Proteins placed by automatic annotation (unreviewed entries).

Sub-pathway: 5-aminolevulinate from glycine
Step 1 of 1: 5-aminolevulinate synthase (EC 2.3.1.37). Genes: SARC_11673 (A0A0L0FH53), SARC_07539 (A0A0L0FU77), SARC_05889 (A0A0L0FYU8)
  succinyl-CoA + glycine + H(+) = 5-aminolevulinate + CO2 + CoA [RHEA:12921]

Sub-pathway: coproporphyrinogen-III from 5-aminolevulinate
Step 1 of 4: porphobilinogen synthase (EC 4.2.1.24). Genes: SARC_11302 (A0A0L0FHG2)
  2 5-aminolevulinate = porphobilinogen + 2 H2O + H(+) [RHEA:24064]
Step 4 of 4: uroporphyrinogen decarboxylase (EC 4.1.1.37). Genes: SARC_00692 (A0A0L0GE46)
  uroporphyrinogen III + 4 H(+) = coproporphyrinogen III + 4 CO2 [RHEA:19865]

Not placed at a step:
Other members. Genes: SARC_13028 (A0A0L0FCF3), SARC_05923 (A0A0L0FY72)
